# Lipid metabolism > glycerolipid metabolism > phosphatidylcholine biosynthesis > choline homeostasis

Organism: Solanum tuberosum
Source: MapMan bin assignment (Mercator4 v7, UniTato)

5 > 2 > 4 > 5 > 1 (13):
- Soltu.DM.06G022730
- Soltu.DM.03G036150
- Soltu.DM.07G010780
- Soltu.DM.03G036160
- Soltu.DM.03G036170
- Soltu.DM.01G013680
- Soltu.DM.06G022720
- Soltu.DM.06G022740
- Soltu.DM.06G022750
- Sotub06g021640
- Soltu.DM.03G036180
- Soltu.DM.03G036190
- LOC102585181 (inorganic pyrophosphatase 1-like)

5 > 2 > 4 > 5 > 2 (2):
- Soltu.DM.02G012740
- Soltu.DM.04G027800

Lipid metabolism > glycerolipid metabolism > phosphatidylcholine biosynthesis > choline homeostasis > glycerophosphocholine phosphodiesterase *(GDPD6) (1):
- Soltu.DM.06G025490

Identifier: 5.2.4.5
Parent bin: Lipid metabolism > glycerolipid metabolism > phosphatidylcholine biosynthesis
Child terms with annotated genes: 5 > 2 > 4 > 5 > 1 (13); 5 > 2 > 4 > 5 > 2 (2); Lipid metabolism > glycerolipid metabolism > phosphatidylcholine biosynthesis > choline homeostasis > glycerophosphocholine phosphodiesterase *(GDPD6) (1)
